Thiamine diphosphate biosynthesis in Achromobacter dolens

Class: Cofactor biosynthesis. Proteins placed by automatic annotation (unreviewed entries).

Sub-pathway: 4-methyl-5-(2-phosphoethyl)-thiazole from 5-(2-hydroxyethyl)-4-methylthiazole
Step 1 of 1: hydroxyethylthiazole kinase (EC 2.7.1.50). Genes: thiM (LMG26841_00817, A0A6S7C280)
  5-(2-hydroxyethyl)-4-methylthiazole + ATP = 4-methyl-5-(2-phosphooxyethyl)-thiazole + ADP + H(+) [RHEA:24212]

Sub-pathway: thiamine phosphate from 4-amino-2-methyl-5-diphosphomethylpyrimidine and 4-methyl-5-(2-phosphoethyl)-thiazole
Step 1 of 1: thiamine phosphate synthase (EC 2.5.1.3). Genes: thiE_1 (LMG26841_04599, A0A6S7EAK0)
  2-[(2R,5Z)-2-carboxy-4-methylthiazol-5(2H)-ylidene]ethyl phosphate + 4-amino-2-methyl-5-(diphosphooxymethyl)pyrimidine + 2 H(+) = thiamine phosphate + CO2 + diphosphate [RHEA:47844]
  4-methyl-5-(2-phosphooxyethyl)-thiazole + 4-amino-2-methyl-5-(diphosphooxymethyl)pyrimidine + H(+) = thiamine phosphate + diphosphate [RHEA:22328]
  2-(2-carboxy-4-methylthiazol-5-yl)ethyl phosphate + 4-amino-2-methyl-5-(diphosphooxymethyl)pyrimidine + 2 H(+) = thiamine phosphate + CO2 + diphosphate [RHEA:47848]

Sub-pathway: thiamine diphosphate from thiamine phosphate
Step 1 of 1: thiamine-phosphate kinase (EC 2.7.4.16). Genes: thiL (LMG26841_01618, A0A6S7CMY1)
  thiamine phosphate + ATP = thiamine diphosphate + ADP [RHEA:15913]

Not placed at a step:
Member: phosphomethylpyrimidine synthase (EC 4.1.99.17). Genes: thiC (LMG26841_01250, A0A6S7D8T7)
  5-amino-1-(5-phospho-beta-D-ribosyl)imidazole + S-adenosyl-L-methionine = 4-amino-2-methyl-5-(phosphooxymethyl)pyrimidine + CO + 5'-deoxyadenosine + formate + L-methionine + 3 H(+) [RHEA:24840]
Member: thiazole synthase (EC 2.8.1.10). Genes: thiG (LMG26841_01907, A0A6S7DR79)
  [ThiS sulfur-carrier protein]-C-terminal-Gly-aminoethanethioate + 2-iminoacetate + 1-deoxy-D-xylulose 5-phosphate = [ThiS sulfur-carrier protein]-C-terminal Gly-Gly + 2-[(2R,5Z)-2-carboxy-4-methylthiazol-5(2H)-ylidene]ethyl phosphate + 2 H2O + H(+) [RHEA:26297]
Member: aminopyrimidine aminohydrolase (EC 3.5.99.2). Genes: tenA (LMG26841_05273, A0A6S7EKA7)
  4-amino-5-aminomethyl-2-methylpyrimidine + H2O = 4-amino-5-hydroxymethyl-2-methylpyrimidine + NH4(+) [RHEA:31799]
  thiamine + H2O = 5-(2-hydroxyethyl)-4-methylthiazole + 4-amino-5-hydroxymethyl-2-methylpyrimidine + H(+) [RHEA:17509]
Other members. Genes: thiD_1 (LMG26841_01908, A0A6S7DVM2), thiD_2 (LMG26841_04600, A0A6S7EAF4)
